Pathway: Other glycan degradation - Mycoplasmopsis cynos
KEGG pathway mcy00511
Organism: Mycoplasmopsis cynos (Prokaryotes > Bacteria > Mycoplasmatota > Mycoplasmopsis)
Genes are placed on KEGG's reference pathway by orthology. The organism may not use every step.
Class: Metabolism > Glycan biosynthesis and metabolism

[Genes]
* MCYN0644 (MCYN_0644): Glycosyl hydrolase family 2, sugar binding domain protein [K01190; EC 3.2.1.23]
* MCYN0770 (MCYN_0770): F5/8 type C domain protein [K12373; EC 3.2.1.52]
* MCYN0782 (MCYN_0782): Putative beta-N-acetylhexosaminidase [K12373; EC 3.2.1.52]
* MCYN0784 (MCYN_0784): Putative beta-N-acetylhexosaminidase [K12373; EC 3.2.1.52]
